Chloroalkane and chloroalkene degradation - Pristimantibacillus lignocellulolyticus
KEGG pathway plig00625
Organism: Pristimantibacillus lignocellulolyticus (Prokaryotes > Bacteria > Bacilli > Pristimantibacillus)
Projected from a reference pathway through KEGG orthologs, so not all of it need apply to this organism.
Class: Metabolism > Xenobiotics biodegradation and metabolism

[Reactions]
* Chloroacetic acid => Glycolate. Chloroacetic acid + H2O <=> Glycolate + Hydrochloric acid (R05287, EC 3.8.1.2). Catalysed by 2-haloacid dehalogenase: NAG76_08665.
* trans-3-Chloro-2-propene-1-ol => trans-3-Chloroallyl aldehyde. trans-3-Chloro-2-propene-1-ol + NAD+ <=> trans-3-Chloroallyl aldehyde + NADH + H+ (R05233, EC 1.1.1.1). Catalysed by acetaldehyde dehydrogenase / alcohol dehydrogenase: adhE (NAG76_00650).
* cis-3-Chloro-2-propene-1-ol => cis-3-Chloroallyl aldehyde. cis-3-Chloro-2-propene-1-ol + NAD+ <=> cis-3-Chloroallyl aldehyde + NADH + H+ (R05234, EC 1.1.1.1). Catalysed by acetaldehyde dehydrogenase / alcohol dehydrogenase: adhE.
